Anaplerotic Reactions in Actinomyces slackii ATCC 49928
Subsystem of EMBL GEMs Actinomyces slackii ATCC 49928, a genome-scale metabolic model of Actinomyces slackii ATCC 49928. It holds 3 reactions and 3 genes.
The model file names no subsystems; reactions are grouped by the subsystem or pathway that their identifiers have in BiGG, VMH, KEGG or MetaCyc, so a group may be only a fragment of its pathway.

1. Malic enzyme (NADP), EC 1.1.1.40
   L-Malate + NADP+ → CO2 + NADPH + Pyruvate  (cytosol)
   Genes: WP_026426938.1

2. Inorganic diphosphatase, EC 3.6.1.1
   H2O + Diphosphate → H+ + 2 Phosphate  (cytosol)
   Genes: WP_026427366.1

3. Phosphoenolpyruvate carboxykinase, EC 4.1.1.49
   ATP + Oxaloacetate → ADP + CO2 + Phosphoenolpyruvate  (cytosol)
   Genes: WP_026427865.1